One subsystem of EMBL GEMs Desulfovibrio vulgaris str Miyazaki F, a genome-scale metabolic model of Desulfovibrio vulgaris str Miyazaki F: 7 reactions and 5 genes.
The model file names no subsystems; reactions are grouped by the subsystem or pathway that their identifiers have in BiGG, VMH, KEGG or MetaCyc, so a group may be only a fragment of its pathway.

1. Glycolaldehyde dehydrogenase, EC 1.2.1.21
   Glycolaldehyde + H2O + NAD+ => Glycolate + 2 H+ + NADH  (cytosol)
   Genes: WP_041727626.1

2. Formyltetrahydrofolate deformylase, EC 3.5.1.10
   10-Formyltetrahydrofolate + H2O => Formate + H+ + 5,6,7,8-Tetrahydrofolate  (cytosol)
   Genes: WP_012611344.1

3. Glycine Cleavage System, EC 2.1.2.10
   Glycine + NAD+ + 5,6,7,8-Tetrahydrofolate => CO2 + 5,10-Methylenetetrahydrofolate + NADH + Ammonium  (cytosol)
   Genes: WP_012611378.1

4. Methylenetetrahydrofolate dehydrogenase (NADP), EC 1.5.1.5
   5,10-Methylenetetrahydrofolate + NADP+ <=> 5,10-Methenyltetrahydrofolate + NADPH  (cytosol)
   Genes: WP_012612928.1

5. Methenyltetrahydrofolate cyclohydrolase, EC 3.5.4.9
   H2O + 5,10-Methenyltetrahydrofolate <=> 10-Formyltetrahydrofolate + H+  (cytosol)
   Genes: WP_012612928.1

6. Methylenetetrahydrofolate dehydrogenase  NAD, EC 1.5.1.15
   5,10-Methylenetetrahydrofolate + NAD+ => 5,10-Methenyltetrahydrofolate + NADH  (cytosol)
   Genes: WP_012612928.1

7. 5 10 methylenetetrahydrofolatereductase  NADPH, EC 1.5.1.20
   2 H+ + 5,10-Methylenetetrahydrofolate + NADPH => 5-Methyltetrahydrofolate + NADP+  (cytosol)
   Genes: WP_015946651.1

Genes: WP_012611344.1, WP_041727626.1, WP_012611378.1, WP_012612928.1, WP_015946651.1

Subsystem: Folate Metabolism